Organism: Zea mays CML247
Source: MaizeGDB_E2P2_CML247 E2P2 pathway table (computationally predicted pathway/genome database)

Reaction steps:
1. pyruvate + hydrogen carbonate + ATP => H+ + oxaloacetate + ADP + phosphate (EC 6.4.1.1)
   no enzyme is linked to this step in the database
2. (S)-malate + NAD+ <=> oxaloacetate + NADH + H+ (EC 1.1.1.37)
   enzyme: (S)-malate dehydrogenase (NAD(+), oxaloacetate-forming), encoded by Zm00023ab042900, Zm00023ab047520, Zm00023ab054630, Zm00023ab061040, Zm00023ab063990, Zm00023ab076570, Zm00023ab138010, Zm00023ab159040, Zm00023ab162540, Zm00023ab184630, Zm00023ab193350, Zm00023ab193720, Zm00023ab227830, Zm00023ab300110, Zm00023ab305150, Zm00023ab337910, Zm00023ab354410
3. oxaloacetate + GTP <=> CO2 + phosphoenolpyruvate + GDP (EC 4.1.1.32)
   enzyme: phosphoenolpyruvate carboxykinase (GTP), encoded by Zm00023ab012150, Zm00023ab035510, Zm00023ab409320, Zm00023ab442410
4. phosphoenolpyruvate + H2O <=> 2-phospho-D-glycerate (EC 4.2.1.11)
   enzyme: phosphopyruvate hydratase, encoded by Zm00023ab000690, Zm00023ab012830, Zm00023ab027800, Zm00023ab093250, Zm00023ab101740, Zm00023ab172270, Zm00023ab215100, Zm00023ab278580, Zm00023ab287620, Zm00023ab321030, Zm00023ab358160, Zm00023ab384970, Zm00023ab389010, Zm00023ab398870, Zm00023ab408890, Zm00023ab434170
5. 2-phospho-D-glycerate <=> 3-phospho-D-glycerate (EC 5.4.2.11)
   enzyme: phosphoglycerate mutase (2,3-diphosphoglycerate-dependent), encoded by Zm00023ab091020, Zm00023ab130100, Zm00023ab175030, Zm00023ab199790, Zm00023ab321520
6. 3-phospho-D-glycerate + ATP <=> 3-phospho-D-glyceroyl phosphate + ADP (EC 2.7.2.3)
   enzyme: phosphoglycerate kinase, encoded by Zm00023ab049030, Zm00023ab154600, Zm00023ab239670, Zm00023ab300580, Zm00023ab363360
7. H+ + 3-phospho-D-glyceroyl phosphate + NADH <=> D-glyceraldehyde 3-phosphate + phosphate + NAD+ (EC 1.2.1.12)
   enzyme: glyceraldehyde-3-phosphate dehydrogenase (phosphorylating), encoded by Zm00023ab007310, Zm00023ab082800, Zm00023ab178090, Zm00023ab189290, Zm00023ab213280, Zm00023ab239740, Zm00023ab245440, Zm00023ab253680, Zm00023ab268450, Zm00023ab269230, Zm00023ab428100, Zm00023ab436660
8. D-glyceraldehyde 3-phosphate <=> glycerone phosphate (EC 5.3.1.1)
   enzyme: triose-phosphate isomerase, encoded by Zm00023ab106810, Zm00023ab117750, Zm00023ab127620, Zm00023ab131900, Zm00023ab189980, Zm00023ab310570, Zm00023ab329270, Zm00023ab345960, Zm00023ab378690
9. glycerone phosphate + D-glyceraldehyde 3-phosphate <=> β-D-fructofuranose 1,6-bisphosphate (EC 4.1.2.13)
   enzyme: fructose-bisphosphate aldolase, encoded by Zm00023ab085940, Zm00023ab129490, Zm00023ab148230, Zm00023ab162970, Zm00023ab176540, Zm00023ab206600, Zm00023ab256320, Zm00023ab344800, Zm00023ab376250, Zm00023ab392370, Zm00023ab397420, Zm00023ab419650, Zm00023ab442070
   follows step 7
10. β-D-fructofuranose 1,6-bisphosphate + H2O => β-D-fructofuranose 6-phosphate + phosphate (EC 3.1.3.11; location: periplasm (sensu Gram-negative Bacteria), cytosol)
   enzyme: fructose-bisphosphatase, encoded by Zm00023ab012880, Zm00023ab150690, Zm00023ab359060, Zm00023ab400440
11. β-D-fructofuranose 6-phosphate <=> α-D-glucose 6-phosphate (EC 5.3.1.9)
   enzyme: glucose-6-phosphate isomerase, encoded by Zm00023ab061170, Zm00023ab104290, Zm00023ab325170, Zm00023ab405120
12. D-glucopyranose 6-phosphate + H2O => D-glucopyranose + phosphate (EC 3.1.3.58, 3.1.3.9; location: periplasm (sensu Gram-negative Bacteria))
   enzyme: sugar-terminal-phosphatase, encoded by Zm00023ab068570

Genes (90): Zm00023ab042900, Zm00023ab047520, Zm00023ab054630, Zm00023ab061040, Zm00023ab063990, Zm00023ab076570, Zm00023ab138010, Zm00023ab159040, Zm00023ab162540, Zm00023ab184630, Zm00023ab193350, Zm00023ab193720, Zm00023ab227830, Zm00023ab300110, Zm00023ab305150, Zm00023ab337910, Zm00023ab354410, Zm00023ab012150, Zm00023ab035510, Zm00023ab409320, Zm00023ab442410, Zm00023ab000690, Zm00023ab012830, Zm00023ab027800, Zm00023ab093250, Zm00023ab101740, Zm00023ab172270, Zm00023ab215100, Zm00023ab278580, Zm00023ab287620, Zm00023ab321030, Zm00023ab358160, Zm00023ab384970, Zm00023ab389010, Zm00023ab398870, Zm00023ab408890, Zm00023ab434170, Zm00023ab091020, Zm00023ab130100, Zm00023ab175030, Zm00023ab199790, Zm00023ab321520, Zm00023ab049030, Zm00023ab154600, Zm00023ab239670, Zm00023ab300580, Zm00023ab363360, Zm00023ab007310, Zm00023ab082800, Zm00023ab178090, Zm00023ab189290, Zm00023ab213280, Zm00023ab239740, Zm00023ab245440, Zm00023ab253680, Zm00023ab268450, Zm00023ab269230, Zm00023ab428100, Zm00023ab436660, Zm00023ab106810, Zm00023ab117750, Zm00023ab127620, Zm00023ab131900, Zm00023ab189980, Zm00023ab310570, Zm00023ab329270, Zm00023ab345960, Zm00023ab378690, Zm00023ab085940, Zm00023ab129490, Zm00023ab148230, Zm00023ab162970, Zm00023ab176540, Zm00023ab206600, Zm00023ab256320, Zm00023ab344800, Zm00023ab376250, Zm00023ab392370, Zm00023ab397420, Zm00023ab419650, Zm00023ab442070, Zm00023ab012880, Zm00023ab150690, Zm00023ab359060, Zm00023ab400440, Zm00023ab061170, Zm00023ab104290, Zm00023ab325170, Zm00023ab405120, Zm00023ab068570

The pathway described above is: gluconeogenesis III

Identifier: PWY66-399
Pathway class: Gluconeogenesis
Linked pathways: pyruvate -> L-alanine + 2-oxoglutarate <=> pyruvate + L-glutamate -> (S)-lactate + NAD+ <=> pyruvate + NADH + H+; D-glucopyranose 6-phosphate -> glycogen biosynthesis
Expected taxonomic range: Metazoa
Evidence in the reference record: experimental
References: PMID 11544610, 10448530

Summary (from the reference record of this pathway):
General Background

Blood glucose levels in mammals are maintained during fasting by utilization of liver glycogen stores. When this reserve is depleted, glucose must be generated from non-sugar carbon substrates in the process known as gluconeogenesis. Most of the reactions in the process are the exact reversal of glycolysis reactions. However, the three reactions of glycolysis catalyzed by glucokinase/hexokinase, phosphofructokinase and pyruvate kinase that occur with a free energy change are circumvented during gluconeogenesis by using different enzymes.

Gluconeogenesis in mammals is perfomed primarily in the liver and to a lesser extent in the kidney cortex and intestine. The pathway is considered to start with pyruvate. The liver utilizes mainly lactate (EC 1.1.1.27) and alanine (EC 2.6.1.2) as the pyruvate source [PMID 458501]. Glycerol can also function as a gluconeogenic precursor, entering the pathway at the level of dihydroxyacetone phosphate (EC 2.7.1.30 and EC 1.1.1.8).

Lactate is formed in skeletal muscle cells during anaerobic glycolysis [PMID 14960150]. It is converted to pyruvate by lactate dehydrogenase. The conversion of glucose to lactate and back to glucose is referred to as the Cori cycle [PMID 5355347, 10484349].

In humans, gluconeogenesis occurs during periods of fasting or rigorous exercise. As carbohydrates are limited under these circumstances, it is often associated with ketosis. Hepatic gluconeogenesis is tightly regulated by the opposing actions of insulin and glucagon [PMID 19450513].

About this Pathway

In mammals gluconeogenesis is initiated in the mitochondria with the carboxylation of pyruvate to form oxaloacetate. This reaction is catalyzed by pyruvate carboxylase and requires 1 molecule of ATP [PMID 13840551]. The enzyme is stimulated by high levels of acetyl coA produced by β oxidation of fatty acids and inhibited by high levels of ADP [PMID 9597748].

Most of the remaining steps of gluconeogenesis occur in the cytosol. Since oxaloacetate cannot leave the mitochondria, two enzymes, mitochondrial malate dehydrogenase and cytosolic malate dehydrogenase, form part of a shuttle to transport oxaloacetate from the mitochondria to the cytosol. Oxaloacetate is first reduced to malate in an NADH-dependent reaction catalyzed by mitochondrial malate dehydrogenase. Malate is transported into the cytosol and oxidized back to oxaloacetate by cytosolic malate dehydrogenase [PMID 6849808].

The cytosolic phosphoenolpyruvate decarboxylase decarboxylates and phosphorylates oxaloacetate to form phosphoenolpyruvate at the expense of 1 mole of GTP [PMID 6304730]. The next steps are akin to reverse glycolysis, with the exception of the rate limiting step of gluconeogenesis, the conversion of fructose-1,6-bisphosphate to fructose-6-phosphate, which is catalyzed by the gluconeogenic enzyme fructose-1,6-bisphosphatase [PMID 8387495].

The final step of gluconeogenesis occurs in the lumen of the endoplasmic reticulum, where glucose-6-phosphate is hydrolyzed to glucose by glucose-6-phosphatase [PMID 12093795]. Glucose transporters in the endoplasmic reticulum membrane then shuttle glucose into the cytoplasm [PMID 8211187]. Since many tissues (for example, skeletal muscle) lack glucose-6-phosphatase, in these tissues gluconeogenesis is utilized for the synthesis of glycogen rather than free glucose.
